Protoporphyrin-IX biosynthesis in Horornis vulcanius

Class: Porphyrin-containing compound metabolism. Proteins placed by automatic annotation (unreviewed entries).

Sub-pathway: 5-aminolevulinate from glycine
Step 1 of 1: 5-aminolevulinate synthase (EC 2.3.1.37). Genes: Alas1 (HORVUL_R07711, A0A7L3MEZ3)
  succinyl-CoA + glycine + H(+) = 5-aminolevulinate + CO2 + CoA [RHEA:12921]

Sub-pathway: coproporphyrinogen-III from 5-aminolevulinate
Step 1 of 4: porphobilinogen synthase (EC 4.2.1.24). Genes: Alad (HORVUL_R06077, A0A7L3MT17)
  2 5-aminolevulinate = porphobilinogen + 2 H2O + H(+) [RHEA:24064]
Step 2 of 4: hydroxymethylbilane synthase (EC 2.5.1.61). Genes: Hmbs (HORVUL_R05117, A0A7L3M3S4)
  4 porphobilinogen + H2O = hydroxymethylbilane + 4 NH4(+) [RHEA:13185]
Step 3 of 4: uroporphyrinogen-III synthase (EC 4.2.1.75). Genes: Uros (HORVUL_R09656, A0A7L3MAW7)
  hydroxymethylbilane = uroporphyrinogen III + H2O [RHEA:18965]

Sub-pathway: protoporphyrinogen-IX from coproporphyrinogen-III (O2 route)
Step 1 of 1: coproporphyrinogen oxidase (EC 1.3.3.3). Genes: Cpox (HORVUL_R02075, A0A7L3M0V0)
  coproporphyrinogen III + O2 + 2 H(+) = protoporphyrinogen IX + 2 CO2 + 2 H2O [RHEA:18257]
